MapMan bin: Protein homeostasis > protein quality control > plastidial Hsp70 chaperone system > co-chaperone (Hsp40)
Species: Lolium perenne
Database: MapMan bin assignment (PLAZA 5.0)
Identifier: 19.1.4.2
Parent bin: Protein homeostasis > protein quality control > plastidial Hsp70 chaperone system

Genes assigned to this bin (3):
- V3.Lp_chr4_0G29596
- V3.Lp_chr5_0G6834
- V3.Lp_chr6_0G20172
